# Basal cell carcinoma - Mastomys coucha (southern multimammate mouse)
KEGG pathway mcoc05217
Organism: Mastomys coucha (southern multimammate mouse) (Eukaryotes > Animals > Mammals > Rodents)
The steps and any description are KEGG's general ones. This genome's genes are matched to them by orthology.
Class: Human Diseases > Cancer: specific types

## Interactions and regulation (reference wiring, genes placed by orthology)
Key: -> activation, -| inhibition, => induced expression, =| repressed expression, --- binding, -+- dissociation, ..> indirect effect, -/- lost interaction, ... state change.
Shh -| Ptch1
Tp53 -/- Cdkn1a; Gadd45b/Gadd45g/Gadd45a; Bax; Bak1; Ddb2; Polk
Smo -> Sufu
Sufu -/- Gli1/Gli2/Gli3
Gli1/Gli2/Gli3 => Bmp2/Bmp4; Hhip; Gli1; Ptch1/Ptch2; Wnt2b group (Wnt2b, Wnt2, Wnt3, Wnt3a, Wnt4, Wnt5a, Wnt5b, Wnt6, Wnt7b, Wnt7a, Wnt8a, Wnt8b, Wnt9a, Wnt10b, Wnt10a, Wnt11, Wnt16, Wnt1)
Wnt2b group -> Fzd2 group (Fzd2, Fzd3, Fzd4, Fzd8, Fzd5, Fzd6, Fzd7, Fzd1, Fzd10, Fzd9)
Fzd2 group -> Dvl2/Dvl3/Dvl1
Dvl2/Dvl3/Dvl1 -| Gsk3b
Gsk3b -| Ctnnb1
Ctnnb1 -> Tcf7 group (Tcf7, Tcf7l1, Tcf7l2, Lef1)
Kif7 --- Sufu

## Genes
Wnt2b (116093560): protein Wnt-2b isoform X1 [K00182]
Wnt2 (116098605): protein Wnt-2 [K00182]
Wnt3 (116077475): proto-oncogene Wnt-3 [K00312]
Wnt3a (116078862): protein Wnt-3a [K00312]
Wnt4 (116096876): protein Wnt-4 [K00408]
Wnt5a (116084455): protein Wnt-5a isoform X1 [K00444]
Wnt5b (116099495): protein Wnt-5b [K00444]
Wnt6 (116088584): protein Wnt-6 [K00445]
Wnt7b (116077324): protein Wnt-7b isoform X1 [K00572]
Wnt7a (116099270): protein Wnt-7a [K00572]
Wnt8a (116087814): protein Wnt-8a [K00714]
Wnt8b (116103897): protein Wnt-8b [K00714]
Wnt9a (116078860): protein Wnt-9a isoform X1 [K01064]
Wnt10b (116079174): protein Wnt-10b [K01357]
Wnt10a (116088586): protein Wnt-10a isoform X1 [K01357]
Wnt11 (116102613): protein Wnt-11 isoform X1 [K01384]
Wnt16 (116098622): protein Wnt-16 [K01558]
Apc2 (116075850): adenomatous polyposis coli protein 2 isoform X1 [K02085]
Apc (116086966): adenomatous polyposis coli protein isoform X1 [K02085]
Ctnnb1 (116073724): catenin beta-1 [K02105]
Axin1 (116076684): axin-1 isoform X1 [K02157]
Bax (116102201): apoptosis regulator BAX isoform X1 [K02159]
Fzd2 (116078405): frizzled-2 isoform X1 [K02235]
Fzd3 (116085420): frizzled-3 isoform X1 [K02329]
Dvl2 (116079062): segment polarity protein dishevelled homolog DVL-2 isoform X1 [K02353]
Dvl3 (116085718): segment polarity protein dishevelled homolog DVL-3 isoform X1 [K02353]
Dvl1 (116097159): segment polarity protein dishevelled homolog DVL-1 isoform X1 [K02353]
Fzd4 (116102539): frizzled-4 [K02354]
Fzd8 (116086824): frizzled-8 [K02375]
Fzd5 (116088518): frizzled-5 [K02375]
Fzd6 (116081996): frizzled-6 [K02376]
Fzd7 (116088479): frizzled-7 [K02432]
Fzd1 (116097454): frizzled-1 [K02432]
Tcf7 (116077224): transcription factor 7 isoform X1 [K02620]
Fzd10 (116068468): frizzled-10 [K02842]
Fzd9 (116070947): frizzled-9 [K02842]
Gsk3b (116085894): glycogen synthase kinase-3 beta isoform X1 [K03083; EC 2.7.11.26]
Wnt1 (116082044): proto-oncogene Wnt-1 [K03209]
Polk (116083555): DNA polymerase kappa isoform X1 [K03511; EC 2.7.7.7]
Axin2 (116076714): axin-2 [K04385]
Gadd45b (116075868): growth arrest and DNA damage-inducible protein GADD45 beta [K04402]
Gadd45g (116081743): growth arrest and DNA damage-inducible protein GADD45 gamma [K04402]
Gadd45a (116099018): growth arrest and DNA damage-inducible protein GADD45 alpha [K04402]
Tp53 (116077116): cellular tumor antigen p53 isoform X1 [K04451]
Tcf7l1 (116099088): transcription factor 7-like 1 isoform X1 [K04490]
Tcf7l2 (116104020): transcription factor 7-like 2 isoform X1 [K04491]
Lef1 (116093789): lymphoid enhancer-binding factor 1 isoform X1 [K04492]
Bmp4 (116084889): bone morphogenetic protein 4 isoform X1 [K04662]
Ptch1 (116081424): protein patched homolog 1 isoform X1 [K06225]
Smo (116098671): smoothened homolog isoform X1 [K06226]
Sufu (116103950): suppressor of fused homolog isoform X1 [K06229]
Gli3 (116081632): transcriptional activator GLI3 isoform X1 [K06230]
Hhip (116069635): hedgehog-interacting protein [K06231]
Cdkn1a (116075178): cyclin-dependent kinase inhibitor 1 [K06625]
Ddb2 (116090466): DNA damage-binding protein 2 isoform X1 [K10140]
Ptch2 (116096489): protein patched homolog 2 isoform X1 [K11101]
Shh (116097591): sonic hedgehog protein [K11988]
Bak1 (116075029): bcl-2 homologous antagonist/killer [K14021]
Gli1 (116076410): zinc finger protein GLI1 isoform X1 [K16797]
Gli2 (116097764): zinc finger protein GLI2 isoform X1 [K16798]
Kif7 (116102440): kinesin-like protein KIF7 isoform X1 [K18806]
Bmp2 (116090993): bone morphogenetic protein 2 [K21283]
